Pathway: Phenylalanine metabolism - Acetobacter pomorum
KEGG pathway apom00360
Organism: Acetobacter pomorum (Prokaryotes > Bacteria > Alphaproteobacteria > Acetobacter)
Derived from the reference map by orthology, which does not show that the pathway is active here.
Only part of this genome's gene assignments is listed here.
Class: Metabolism > Amino acid metabolism

Reactions:
* Phenylpyruvate <=> L-Phenylalanine. L-Phenylalanine + 2-Oxoglutarate <=> Phenylpyruvate + L-Glutamate (R00694, EC 2.6.1.1, 2.6.1.9). Catalysed by aspartate aminotransferase: CPF11_10445, CPF11_10450; histidinol-phosphate aminotransferase: CPF11_09110.
* D-Phenylalanine => Phenylpyruvate. D-Phenylalanine + H2O + Quinone <=> Phenylpyruvate + Ammonia + Hydroquinone (R01374, EC 1.4.5.1). Catalysed by D-amino-acid dehydrogenase: CPF11_04345, CPF11_08260.
* L-Phenylalanine => Phenethylamine. L-Phenylalanine <=> Phenethylamine + CO2 (R00699, EC 4.1.1.28). Catalysed by aromatic-L-amino-acid/L-tryptophan decarboxylase: CPF11_01885.
